Clusters of the STRING functional association network
Organism: Physcomitrium patens

Vesicle transport protein SFT2, and Sugar transport: PHYPA_028033, PHYPA_024903, PHYPA_013308, PHYPA_008986, PHYPA_009075
Mixed, incl. 50S ribosomal protein 5, chloroplastic, and Sigma 54 modulation/S30EA ribosomal protein C terminus: PHYPA_029193, PHYPA_028064, PHYPA_027094, PHYPA_025797, PHYPA_025089, PHYPA_023322, PHYPA_023464, PHYPA_020376, PHYPA_019870, PHYPA_012493, PHYPA_012595, PHYPA_010817, PHYPA_009171, PHYPA_004301, PHYPA_004986, PHYPA_000057, PHYPA_000393, PHYPA_020905, PHYPA_007267, PHYPA_009414, PHYPA_025592, PHYPA_019681, rpl33
Mixed, incl. Terpenoid transport, and PTR2 family proton/oligopeptide symporter, conserved site: PHYPA_025314, PHYPA_023760, PHYPA_020455, PHYPA_012961, PHYPA_002285
B-Box-type zinc finger, and E3 ubiquitin-protein ligase UBR7: PHYPA_031080, PHYPA_023075, PHYPA_021603, PHYPA_014665, PHYPA_009929, PHYPA_009958, PHYPA_008577, PHYPA_008680, PHYPA_003417, PHYPA_000303, PHYPA_022871, PHYPA_015295, PHYPA_010861
B-Box-type zinc finger, and Phosphatidylinositol binding: PHYPA_031080, PHYPA_014665, PHYPA_008577, PHYPA_003417, PHYPA_000303, PHYPA_015295
E3 ubiquitin-protein ligase UBR7, and rRNA small subunit methyltransferase G: PHYPA_023075, PHYPA_021603, PHYPA_009929, PHYPA_008680, PHYPA_022871
Mixed, incl. Amino acid/polyamine transporter 2, and Response to desiccation: PHYPA_026886, PHYPA_027041, PHYPA_026004, PHYPA_023538, PHYPA_016917, PHYPA_017790, PHYPA_013453, PHYPA_012639, PHYPA_012667, PHYPA_011303, PHYPA_004096, PHYPA_002789, PHYPA_021339, PHYPA_012506, PHYPA_011006, PHYPA_022377
Response to desiccation, and Small auxin-up RNA: PHYPA_026004, PHYPA_016917, PHYPA_004096, PHYPA_002789, PHYPA_012506
Mixed, incl. 50S ribosomal protein 5, chloroplastic, and Small ribosomal subunit rRNA binding: PHYPA_029193, PHYPA_027094, PHYPA_025797, PHYPA_025089, PHYPA_023322, PHYPA_023464, PHYPA_020376, PHYPA_019870, PHYPA_012493, PHYPA_012595, PHYPA_009171, PHYPA_004301, PHYPA_020905, PHYPA_007267, PHYPA_009414, PHYPA_025592, PHYPA_019681, rpl33
Mixed, incl. Acetyltransferase (GNAT) domain, and Protein of unknown function DUF677: PHYPA_027041, PHYPA_017790, PHYPA_012667, PHYPA_021339, PHYPA_011006
Mixed, incl. Zinc-ribbon, and Domain of unknown function DUF2062: PHYPA_030216, PHYPA_029209, PHYPA_017350, PHYPA_017567, PHYPA_017697, PHYPA_013090, PHYPA_006370, PHYPA_004369, PHYPA_018838, PHYPA_022346, PHYPA_027945
Mixed, incl. 50S ribosomal protein 5, chloroplastic, and 30S ribosomal protein: PHYPA_027094, PHYPA_025797, PHYPA_023322, PHYPA_020376, PHYPA_012595, PHYPA_004301, PHYPA_020905, PHYPA_007267, PHYPA_009414, PHYPA_019681, rpl33
Zinc-ribbon, and Terminal EAR1-like, RNA recognition motif 3: PHYPA_030216, PHYPA_029209, PHYPA_017567, PHYPA_017697, PHYPA_013090, PHYPA_004369
Mixed, incl. 50S ribosomal protein 5, chloroplastic, and Ribosomal protein L33: PHYPA_027094, PHYPA_004301, PHYPA_020905, PHYPA_009414, PHYPA_019681, rpl33
Mixed, incl. Transport of nucleotide sugars, and EamA-like transporter family: PHYPA_029928, PHYPA_028877, PHYPA_027642, PHYPA_028016, PHYPA_026976, PHYPA_026120, PHYPA_026503, PHYPA_025259, PHYPA_025385, PHYPA_021481, PHYPA_021532, PHYPA_021808, PHYPA_022230, PHYPA_022440, PHYPA_022571, PHYPA_020716, PHYPA_020193, PHYPA_018233, PHYPA_018992, PHYPA_016902, PHYPA_017180, PHYPA_015649, PHYPA_015726, PHYPA_016512, PHYPA_016709, PHYPA_014817, PHYPA_015260, PHYPA_015462, PHYPA_014325, PHYPA_013102, PHYPA_011423, PHYPA_011631, PHYPA_009780, PHYPA_010348, PHYPA_010425, PHYPA_007520, PHYPA_008019, PHYPA_004055, PHYPA_002016, PHYPA_003391, PHYPA_001922, PHYPA_021350, PHYPA_030492, PHYPA_014990, PHYPA_002740, PHYPA_006679, PHYPA_019150, PHYPA_008277, PHYPA_021806, PHYPA_003515
Mixed, incl. Transport of nucleotide sugars, and UDP-glucose transmembrane transport: PHYPA_029928, PHYPA_028877, PHYPA_027642, PHYPA_026976, PHYPA_026120, PHYPA_026503, PHYPA_025259, PHYPA_021481, PHYPA_021532, PHYPA_022440, PHYPA_022571, PHYPA_020716, PHYPA_020193, PHYPA_018233, PHYPA_018992, PHYPA_016902, PHYPA_017180, PHYPA_015649, PHYPA_015726, PHYPA_014817, PHYPA_015260, PHYPA_015462, PHYPA_013102, PHYPA_011423, PHYPA_011631, PHYPA_009780, PHYPA_010348, PHYPA_010425, PHYPA_008019, PHYPA_004055, PHYPA_002016, PHYPA_003391, PHYPA_001922, PHYPA_002740, PHYPA_019150, PHYPA_008277, PHYPA_003515
Transport of nucleotide sugars, and MrfA-like Zn-binding domain: PHYPA_029928, PHYPA_028877, PHYPA_027642, PHYPA_026120, PHYPA_025259, PHYPA_021532, PHYPA_022440, PHYPA_022571, PHYPA_020716, PHYPA_020193, PHYPA_018233, PHYPA_018992, PHYPA_016902, PHYPA_017180, PHYPA_015649, PHYPA_015726, PHYPA_014817, PHYPA_015260, PHYPA_015462, PHYPA_013102, PHYPA_011423, PHYPA_011631, PHYPA_009780, PHYPA_010425, PHYPA_008019, PHYPA_004055, PHYPA_002016, PHYPA_003391, PHYPA_002740, PHYPA_019150, PHYPA_003515
Transport of nucleotide sugars, and UDP-glucose transmembrane transport: PHYPA_029928, PHYPA_027642, PHYPA_026120, PHYPA_022440, PHYPA_022571, PHYPA_018992, PHYPA_016902, PHYPA_017180, PHYPA_015649, PHYPA_014817, PHYPA_015260, PHYPA_015462, PHYPA_013102, PHYPA_011423, PHYPA_009780, PHYPA_004055, PHYPA_003391, PHYPA_002740, PHYPA_019150, PHYPA_003515
UDP-glucose transmembrane transport, and SLC35B1-4/HUT1: PHYPA_026120, PHYPA_022440, PHYPA_018992, PHYPA_016902, PHYPA_017180, PHYPA_014817, PHYPA_015260, PHYPA_015462, PHYPA_011423, PHYPA_009780, PHYPA_004055, PHYPA_003391, PHYPA_002740, PHYPA_019150, PHYPA_003515
UAA transporter family, and UDP-glucose transmembrane transport: PHYPA_026120, PHYPA_018992, PHYPA_016902, PHYPA_014817, PHYPA_015260, PHYPA_015462, PHYPA_011423, PHYPA_004055, PHYPA_003391, PHYPA_019150
UAA transporter family, and UDP-glucose transmembrane transport: PHYPA_026120, PHYPA_015260, PHYPA_011423, PHYPA_004055, PHYPA_003391
MrfA-like Zn-binding domain, and Sodium/solute symporter superfamily: PHYPA_021532, PHYPA_015726, PHYPA_010425, PHYPA_008019, PHYPA_002016
Sialic acid transport, and Galactosyltransferase: PHYPA_026976, PHYPA_021481, PHYPA_010348, PHYPA_001922, PHYPA_008277
UDP-glucose transmembrane transporter activity, and EamA domain: PHYPA_016709, PHYPA_014325, PHYPA_021350, PHYPA_030492, PHYPA_006679
Mixed, incl. Protein of unknown function DUF707, and Nickel cation binding: PHYPA_030517, PHYPA_029910, PHYPA_029137, PHYPA_029267, PHYPA_027306, PHYPA_026429, PHYPA_022630, PHYPA_022656, PHYPA_021928, PHYPA_022344, PHYPA_021179, PHYPA_018132, PHYPA_014749, PHYPA_015255, PHYPA_013409, PHYPA_013540, PHYPA_011578, PHYPA_010313, PHYPA_010359, PHYPA_004651, PHYPA_002077, PHYPA_002501, PHYPA_003419, PHYPA_000368, PHYPA_000705, PHYPA_003758, PHYPA_028539, PHYPA_002552, PHYPA_025596, PHYPA_028653
Mixed, incl. Nickel cation binding, and Short-chain carboxylesterase activity: PHYPA_030517, PHYPA_029910, PHYPA_029137, PHYPA_029267, PHYPA_026429, PHYPA_022656, PHYPA_022344, PHYPA_021179, PHYPA_018132, PHYPA_014749, PHYPA_015255, PHYPA_013409, PHYPA_013540, PHYPA_002077, PHYPA_000368, PHYPA_003758, PHYPA_028539, PHYPA_002552, PHYPA_025596, PHYPA_028653
Mixed, incl. Nickel cation binding, and Short-chain carboxylesterase activity: PHYPA_030517, PHYPA_029137, PHYPA_029267, PHYPA_026429, PHYPA_022656, PHYPA_022344, PHYPA_018132, PHYPA_014749, PHYPA_015255, PHYPA_002077, PHYPA_000368, PHYPA_003758, PHYPA_028539, PHYPA_025596, PHYPA_028653
Mixed, incl. C-type lectin-like, and SOUL haem-binding protein: PHYPA_029137, PHYPA_026429, PHYPA_022656, PHYPA_018132, PHYPA_028539
Mixed, incl. Alcohol dehydrogenase transcription factor Myb/SANT-like, and Short-chain carboxylesterase activity: PHYPA_030517, PHYPA_022344, PHYPA_002077, PHYPA_000368, PHYPA_003758
Mixed, incl. Mitochondrial glycoprotein, and E3 ubiquitin-protein ligase MBR1/2-like: PHYPA_029910, PHYPA_021179, PHYPA_013409, PHYPA_013540, PHYPA_002552
Protein of unknown function DUF707, and Fucose metabolism: PHYPA_027306, PHYPA_022630, PHYPA_021928, PHYPA_011578, PHYPA_010313, PHYPA_010359, PHYPA_004651, PHYPA_002501, PHYPA_003419, PHYPA_000705
Proteoglycan biosynthetic process, and Putative O-fucosyltransferase, plant: PHYPA_022630, PHYPA_011578, PHYPA_010359, PHYPA_004651, PHYPA_003419
PPR repeat, and Gamma-tubulin complex: PHYPA_030367, PHYPA_030501, PHYPA_030522, PHYPA_028614, PHYPA_028809, PHYPA_029152, PHYPA_027520, PHYPA_027863, PHYPA_026577, PHYPA_026632, PHYPA_025142, PHYPA_025223, PHYPA_023516, PHYPA_023814, PHYPA_022892, PHYPA_021659, PHYPA_022567, PHYPA_020488, PHYPA_020723, PHYPA_018564, PHYPA_018717, PHYPA_018772, PHYPA_016997, PHYPA_017152, PHYPA_017636, PHYPA_015824, PHYPA_015970, PHYPA_014724, PHYPA_015529, PHYPA_011156, PHYPA_011498, PHYPA_011586, PHYPA_011610, PHYPA_011608, PHYPA_011835, PHYPA_009383, PHYPA_009408, PHYPA_007156, PHYPA_008188, PHYPA_005697, PHYPA_005783, PHYPA_005987, PHYPA_006208, PHYPA_006953, PHYPA_003945, PHYPA_004056, PHYPA_004677, PHYPA_004915, PHYPA_002141, PHYPA_003275, PHYPA_001749, PHYPA_010487, PHYPA_013379, PHYPA_003697, PHYPA_016980, PHYPA_012397, PpPPR_38
Gamma-tubulin complex, and PPR repeat: PHYPA_030367, PHYPA_030501, PHYPA_030522, PHYPA_028614, PHYPA_029152, PHYPA_027520, PHYPA_027863, PHYPA_026577, PHYPA_026632, PHYPA_025142, PHYPA_025223, PHYPA_023814, PHYPA_022892, PHYPA_022567, PHYPA_020488, PHYPA_020723, PHYPA_018564, PHYPA_018717, PHYPA_018772, PHYPA_016997, PHYPA_017152, PHYPA_017636, PHYPA_015824, PHYPA_015970, PHYPA_014724, PHYPA_015529, PHYPA_011156, PHYPA_011498, PHYPA_011586, PHYPA_011610, PHYPA_011608, PHYPA_011835, PHYPA_009383, PHYPA_009408, PHYPA_008188, PHYPA_005697, PHYPA_005783, PHYPA_006208, PHYPA_006953, PHYPA_003945, PHYPA_004677, PHYPA_002141, PHYPA_003275, PHYPA_001749, PHYPA_010487, PHYPA_013379, PHYPA_003697, PHYPA_016980, PHYPA_012397, PpPPR_38
Gamma-tubulin complex, and PPR repeat: PHYPA_030367, PHYPA_030501, PHYPA_030522, PHYPA_028614, PHYPA_029152, PHYPA_027520, PHYPA_027863, PHYPA_026577, PHYPA_026632, PHYPA_025142, PHYPA_025223, PHYPA_023814, PHYPA_022892, PHYPA_022567, PHYPA_020488, PHYPA_020723, PHYPA_018772, PHYPA_016997, PHYPA_017152, PHYPA_017636, PHYPA_015824, PHYPA_015970, PHYPA_014724, PHYPA_015529, PHYPA_011156, PHYPA_011498, PHYPA_011610, PHYPA_011608, PHYPA_011835, PHYPA_009383, PHYPA_005697, PHYPA_006208, PHYPA_006953, PHYPA_003945, PHYPA_004677, PHYPA_002141, PHYPA_003275, PHYPA_001749, PHYPA_003697, PHYPA_016980, PHYPA_012397, PpPPR_38
Gamma-tubulin complex: PHYPA_030367, PHYPA_030522, PHYPA_029152, PHYPA_027520, PHYPA_027863, PHYPA_026632, PHYPA_025223, PHYPA_023814, PHYPA_018772, PHYPA_016997, PHYPA_017152, PHYPA_017636, PHYPA_015970, PHYPA_015529, PHYPA_011610, PHYPA_011608, PHYPA_011835, PHYPA_006953, PHYPA_003945, PHYPA_016980
Gamma-tubulin complex: PHYPA_030367, PHYPA_030522, PHYPA_029152, PHYPA_027520, PHYPA_027863, PHYPA_026632, PHYPA_025223, PHYPA_023814, PHYPA_018772, PHYPA_017152, PHYPA_017636, PHYPA_015529, PHYPA_011610, PHYPA_011608, PHYPA_011835
Gamma-tubulin complex component protein: PHYPA_029152, PHYPA_027520, PHYPA_023814, PHYPA_018772, PHYPA_017152, PHYPA_017636, PHYPA_011608
PPR repeat, and Pentacotripeptide-repeat region of PRORP: PHYPA_030501, PHYPA_028614, PHYPA_025142, PHYPA_022567, PHYPA_020488, PHYPA_020723, PHYPA_015824, PHYPA_011156, PHYPA_009383, PHYPA_005697, PHYPA_006208, PHYPA_004677, PHYPA_002141, PHYPA_003275, PHYPA_001749, PHYPA_003697, PHYPA_012397, PpPPR_38
Pentatricopeptide repeat-containing protein PPR5-like, and Pentacotripeptide-repeat region of PRORP: PHYPA_030501, PHYPA_028614, PHYPA_020723, PHYPA_015824, PHYPA_011156, PHYPA_006208, PHYPA_004677, PHYPA_002141, PHYPA_003697, PHYPA_012397, PpPPR_38
